DTTP biosynthesis in Halodesulfovibrio marinisediminis DSM 17456

Class: Pyrimidine metabolism. Proteins placed by automatic annotation (unreviewed entries).

Member: thymidylate synthase (FAD) (EC 2.1.1.148). Genes: thyX (SAMN02745161_0033, A0A1N6DDC3)
  dUMP + (6R)-5,10-methylene-5,6,7,8-tetrahydrofolate + NADPH + H(+) = dTMP + (6S)-5,6,7,8-tetrahydrofolate + NADP(+) [RHEA:29043]
